Pathway: Glycerophospholipid metabolism - Thermoactinomyces vulgaris
KEGG pathway tvu00564
Organism: Thermoactinomyces vulgaris (Prokaryotes > Bacteria > Bacilli > Thermoactinomyces)
The steps and any description are KEGG's general ones. This genome's genes are matched to them by orthology.
Class: Metabolism > Lipid metabolism

[Phosphatidylethanolamine (PE) biosynthesis, PA => PS => PE (module M00093, complete in this genome)]
(1) Phosphatidate => CDP-diacylglycerol. CTP + Phosphatidate <=> Diphosphate + CDP-diacylglycerol (R01799, EC 2.7.7.41). Catalysed by phosphatidate cytidylyltransferase: AB849_010185.
(2) CDP-diacylglycerol => Phosphatidylserine. CDP-diacylglycerol + L-Serine <=> CMP + Phosphatidylserine (R01800, EC 2.7.8.8). Catalysed by CDP-diacylglycerol---serine O-phosphatidyltransferase: pssA (AB849_004110).
(3) Phosphatidylserine => Phosphatidylethanolamine. Phosphatidylserine <=> Phosphatidylethanolamine + CO2 (R02055, EC 4.1.1.65). Catalysed by phosphatidylserine decarboxylase: psd (AB849_008130).

[Further reactions]
1,2-Diacyl-sn-glycerol => Phosphatidate. ATP + 1,2-Diacyl-sn-glycerol <=> ADP + Phosphatidate (R02240, EC 2.7.1.107). Catalysed by diacylglycerol kinase (ATP): AB849_008850; diacylglycerol kinase (ATP): AB849_002095, AB849_006530, AB849_010960.
sn-Glycero-3-phosphocholine => sn-Glycerol 3-phosphate + Choline. sn-Glycero-3-phosphocholine + H2O <=> Choline + sn-Glycerol 3-phosphate (R01030, EC 3.1.4.46). Catalysed by glycerophosphoryl diester phosphodiesterase: AB849_004590, AB849_009315.
sn-Glycerol 3-phosphate <=> Glycerone phosphate. sn-Glycerol 3-phosphate + NAD+ <=> Glycerone phosphate + NADH + H+ (R00842, EC 1.1.1.94). Catalysed by glycerol-3-phosphate dehydrogenase (NAD(P)+): AB849_012030.
1-Acyl-sn-glycerol 3-phosphate => Phosphatidate. Phosphatidate + CoA <=> 1-Acyl-sn-glycerol 3-phosphate + Acyl-CoA (R02241, EC 2.3.1.51). Catalysed by 1-acyl-sn-glycerol-3-phosphate acyltransferase: AB849_012055.
sn-Glycerol 1-phosphate => Heptaprenylglyceryl phosphate. sn-Glycerol 1-phosphate + all-trans-Heptaprenyl diphosphate <=> Heptaprenylglyceryl phosphate + Diphosphate (R12699, EC 2.5.1.-). Catalysed by heptaprenylglyceryl phosphate synthase: AB849_006800.
Heptaprenylglycerol => Diacetylheptaprenylglycerol. Heptaprenylglycerol + 2 Acetyl-CoA <=> Diacetylheptaprenylglycerol + 2 CoA (R12701, EC 2.3.1.-). Catalysed by heptaprenylglycerol acetyltransferase: AB849_005860.
sn-Glycerol 3-phosphate <=> Glycerone phosphate. sn-Glycerol 3-phosphate + NADP+ <=> Glycerone phosphate + NADPH + H+ (R00844, EC 1.1.1.94). Catalysed by glycerol-3-phosphate dehydrogenase (NAD(P)+): AB849_012030.
sn-Glycerol 3-phosphate <=> Glycerone phosphate. sn-Glycerol 3-phosphate + FAD <=> Glycerone phosphate + FADH2 (R00848, EC 1.1.5.3). Catalysed by glycerol-3-phosphate dehydrogenase: AB849_010290.
sn-Glycerol 3-phosphate => 1-Acyl-sn-glycerol 3-phosphate. Acyl phosphate + sn-Glycerol 3-phosphate <=> 1-Acyl-sn-glycerol 3-phosphate + Orthophosphate (R12241, EC 2.3.1.275). Catalysed by acyl phosphate:glycerol-3-phosphate acyltransferase: AB849_006865, plsY (AB849_012035).
sn-Glycero-3-phosphoethanolamine => Ethanolamine + sn-Glycerol 3-phosphate. sn-Glycero-3-phosphoethanolamine + H2O <=> Ethanolamine + sn-Glycerol 3-phosphate (R01470, EC 3.1.4.46). Catalysed by glycerophosphoryl diester phosphodiesterase: AB849_004590, AB849_009315.
CDP-diacylglycerol => Phosphatidylglycerophosphate. CDP-diacylglycerol + sn-Glycerol 3-phosphate <=> CMP + Phosphatidylglycerophosphate (R01801, EC 2.7.8.5). Catalysed by CDP-diacylglycerol---glycerol-3-phosphate 3-phosphatidyltransferase: pgsA (AB849_010555).
Phosphatidylglycerophosphate => Phosphatidylglycerol. Phosphatidylglycerophosphate + H2O <=> Phosphatidylglycerol + Orthophosphate (R02029, EC 3.1.3.27). Catalysed by phosphatidylglycerophosphatase: AB849_008605.
CDP-diacylglycerol + Phosphatidylglycerol => Cardiolipin. Phosphatidylglycerol + CDP-diacylglycerol <=> Cardiolipin + CMP (R02030, EC 2.7.8.41). Catalysed by cardiolipin synthase (CMP-forming): pgsA (AB849_005500).
Phosphatidylglycerol => Cardiolipin. 2 Phosphatidylglycerol <=> Cardiolipin + Glycerol (R07390, EC 2.7.8.-). Catalysed by cardiolipin synthase A/B: cls (AB849_001590).

[Modules complete in this genome]
Phosphatidylethanolamine (PE) biosynthesis, PA => PS => PE (M00093)
